Organism: Hornefia porci. Proteins placed by automatic annotation (unreviewed entries).

Member: tRNA-guanosine(34) preQ1 transglycosylase (EC 2.4.2.29). Genes: tgt (BHK98_02205, A0A1Q9JFN3)
  7-aminomethyl-7-carbaguanine + guanosine(34) in tRNA = 7-aminomethyl-7-carbaguanosine(34) in tRNA + guanine [RHEA:24104]
Member: S-adenosylmethionine:tRNA ribosyltransferase-isomerase (EC 2.4.99.17). Genes: queA (BHK98_02215, A0A1Q9JFM0)
  7-aminomethyl-7-carbaguanosine(34) in tRNA + S-adenosyl-L-methionine = epoxyqueuosine(34) in tRNA + adenine + L-methionine + 2 H(+) [RHEA:32155]
Member: epoxyqueuosine reductase (EC 1.17.99.6). Genes: queH (BHK98_02330, A0A1Q9JL12)
  epoxyqueuosine(34) in tRNA + AH2 = queuosine(34) in tRNA + A + H2O [RHEA:32159]

Pathway: tRNA-queuosine biosynthesis (trna modification) in Hornefia porci.
